FLRT1
Organism: Equus caballus

Receptors in cell-cell communication lists:
1. ADGRL1: listed by ConnectomeDB2025; inferred from the human pair; PMID 22405201
2. ADGRL3: listed by ConnectomeDB2025; inferred from the human pair; PMID 22405201
3. UNC5B: listed by ConnectomeDB2025; inferred from the human pair; PMID 21673655, 26633812
4. UNC5C: listed by ConnectomeDB2025; inferred from the human pair; PMID 26633812
5. UNC5D: listed by ConnectomeDB2025; inferred from the human pair; PMID 26633812